A KEGG organism pathway
Organism: Enhydra lutris kenyoni (northern sea otter) (Eukaryotes > Animals > Mammals > Carnivora)
Projected from a reference pathway through KEGG orthologs, so not all of it need apply to this organism.

Genes
- 111157556: DNA replication licensing factor MCM5 isoform X1 [K02209; EC 5.6.2.3]
- 111146163: DNA replication licensing factor MCM7 isoform X1 [K02210; EC 5.6.2.3]
- 111155446: DNA replication licensing factor MCM4 [K02212; EC 5.6.2.3]
- 111150539: DNA polymerase alpha catalytic subunit isoform X1 [K02320; EC 2.7.7.7]
- 111149618: DNA polymerase alpha subunit B [K02321]
- 111139773: DNA polymerase epsilon catalytic subunit A isoform X1 [K02324; EC 2.7.7.7]
- 111140643: DNA polymerase epsilon subunit 2 isoform X1 [K02325; EC 2.7.7.7]
- 111145676: DNA polymerase epsilon subunit 3 isoform X1 [K02326; EC 2.7.7.7]
- 111160794: DNA polymerase delta catalytic subunit [K02327; EC 2.7.7.7]
- 111157059: DNA polymerase delta subunit 2 isoform X1 [K02328]
- 111157063: DNA polymerase delta subunit 2 isoform X1 [K02328]
- 111159111: DNA replication licensing factor MCM2 [K02540; EC 5.6.2.3]
- 111152382: DNA replication licensing factor MCM3 [K02541; EC 5.6.2.3]
- 111143841: DNA replication licensing factor MCM6 isoform X1 [K02542; EC 5.6.2.3]
- 111160220: DNA primase small subunit [K02684; EC 2.7.7.102]
- 111152363: DNA primase large subunit [K02685]
- 111152041: single-stranded DNA-binding protein, mitochondrial [K03111]
- 111154081: ribonuclease H1 [K03469; EC 3.1.26.4]
- 111159357: DNA polymerase delta subunit 3 [K03504]
- 111149645: DNA polymerase delta subunit 4 isoform X1 [K03505]
- 111148085: DNA polymerase epsilon subunit 4 isoform X1 [K03506; EC 2.7.7.7]
- 111149668: flap endonuclease 1 [K04799; EC 3.1.-.-]
- PCNA (111141843): proliferating cell nuclear antigen [K04802]
- 111151679: replication protein A 70 kDa DNA-binding subunit [K07466]
- 111143324: replication protein A 32 kDa subunit [K10739]
- 111147185: replication protein A 14 kDa subunit [K10740]
- 111159176: LOW QUALITY PROTEIN: replication protein A 30 kDa subunit [K10741]
- 111144952: DNA replication ATP-dependent helicase/nuclease DNA2 [K10742; EC 5.6.2.3, 3.1.-.-]
- 111162475: ribonuclease H2 subunit A [K10743; EC 3.1.26.4]
- 111146963: ribonuclease H2 subunit B [K10744]
- 111149713: ribonuclease H2 subunit C [K10745]
- 111160665: DNA ligase 1 isoform X1 [K10747; EC 6.5.1.1, 6.5.1.6, 6.5.1.7]
- 111149144: replication factor C subunit 1 isoform X1 [K10754]
- 111146236: replication factor C subunit 2 isoform X1 [K10755]
- 111152270: replication factor C subunit 4 isoform X1 [K10755]
- 111156323: replication factor C subunit 5 isoform X1 [K10756]
- 111158542: replication factor C subunit 3 [K10756]

This pathway is DNA replication - Enhydra lutris kenyoni (northern sea otter).
KEGG pathway elk03030
Class: Genetic Information Processing > Replication and repair
